Pathway: JAK-STAT signaling pathway - Theropithecus gelada (gelada)
KEGG pathway tge04630
Organism: Theropithecus gelada (gelada) (Eukaryotes > Animals > Mammals > Primates)
Projected from a reference pathway through KEGG orthologs, so not all of it need apply to this organism.
Class: Environmental Information Processing > Signal transduction

The Janus kinase/signal transducers and activators of transcription (JAK/STAT) pathway is one of a handful of pleiotropic cascades used to transduce a multitude of signals for development and homeostasis in animals, from humans to flies. In mammals, the JAK/STAT pathway is the principal signaling mechanism for a wide array of cytokines and growth factors. Following the binding of cytokines to their cognate receptor, STATs are activated by members of the JAK family of tyrosine kinases. Once activated, they dimerize and translocate to the nucleus and modulate the expression of target genes. In addition to the activation of STATs, JAKs mediate the recruitment of other molecules such as the MAP kinases, PI3 kinase etc. These molecules process downstream signals via the Ras-Raf-MAP kinase and PI3 kinase pathways which results in the activation of additional transcription factors.

## Interactions and regulation (reference wiring, genes placed by orthology)
  IL2 group (IL2, IL4, IL7, IL9, IL15, IL21, TSLP) activates the complex of IL2RA group (IL2RA, IL2RB, IL2RG, IL4R, IL7R, IL9R, IL15RA, IL21R, CRLF2) + JAK1/JAK3.
  The complex of IL2RA group + JAK1/JAK3 activates STAT1 group (STAT1, STAT3, STAT5B, STAT6, 112610117 [STAT5A]) by phosphorylation.
  STAT1 group changes state to STAT1 group.
  STAT1 group induces expression of CISH, SOCS1 group (SOCS1, SOCS2, SOCS3, SOCS4, SOCS5, SOCS7, SOCS6), BCL2, BCL2L1, MCL1, PIM1, MYC, CCND1/CCND2/CCND3, CDKN1A, AOX1/112635867 [AOX]/112636356 [AOX] and GFAP.
  CISH inhibits STAT1 group, STAT5B/112610117 [STAT5A], STAT1/STAT3/STAT6, STAT3, STAT3/STAT4, STAT3/STAT5B/112610117 [STAT5A], STAT1/STAT2 and STAT1/STAT3.
  STAT3 changes state to STAT3.
  STAT3 induces expression of CISH, SOCS1 group, BCL2, BCL2L1, MCL1, PIM1, MYC, CCND1/CCND2/CCND3, CDKN1A, AOX1/112635867 [AOX]/112636356 [AOX] and GFAP.
  SOCS1 group inhibits JAK1/JAK3, JAK2, the complex of JAK1/JAK2 + TYK2, the complex of JAK1/JAK3 + TYK2, the complex of JAK2 + TYK2, the complex of JAK1 + TYK2 and JAK1/JAK2.
  JAK1/JAK3 activates PTPN11 and PIK3CA group (PIK3CA, PIK3CB, PIK3CD, PIK3R2, PIK3R3, PIK3R1) by phosphorylation.
  PIK3CA group indirectly activates AKT3/AKT2/AKT1.
  AKT3/AKT2/AKT1 indirectly activates MTOR.
  The complex of JAK1/JAK3 + TYK2 activates PTPN11 and PIK3CA group by phosphorylation.
  The complex of JAK1/JAK2 + TYK2 activates PTPN11 and PIK3CA group by phosphorylation.
  JAK2 activates PTPN11 and PIK3CA group by phosphorylation.
  The complex of JAK1 + TYK2 activates PTPN11 and PIK3CA group by phosphorylation.
  The complex of JAK2 + TYK2 activates PTPN11 and PIK3CA group by phosphorylation.
  JAK1/JAK2 activates PTPN11 and PIK3CA group by phosphorylation.
  STAT1/STAT3/STAT6 changes state to STAT1/STAT3/STAT6.
  STAT1/STAT3/STAT6 induces expression of CISH, SOCS1 group, BCL2, BCL2L1, MCL1, PIM1, MYC, CCND1/CCND2/CCND3, CDKN1A, AOX1/112635867 [AOX]/112636356 [AOX] and GFAP.
  STAT5B/112610117 [STAT5A] changes state to STAT5B/112610117 [STAT5A].
  STAT5B/112610117 [STAT5A] induces expression of CISH, SOCS1 group, BCL2, BCL2L1, MCL1, PIM1, MYC, CCND1/CCND2/CCND3, CDKN1A, AOX1/112635867 [AOX]/112636356 [AOX] and GFAP.
  STAT1/STAT2 changes state to STAT1/STAT2.
  STAT1/STAT2 induces expression of CISH, SOCS1 group, BCL2, BCL2L1, MCL1, PIM1, MYC, CCND1/CCND2/CCND3, CDKN1A, AOX1/112635867 [AOX]/112636356 [AOX] and GFAP.
  STAT3/STAT5B/112610117 [STAT5A] changes state to STAT3/STAT5B/112610117 [STAT5A].
  STAT3/STAT5B/112610117 [STAT5A] induces expression of CISH, SOCS1 group, BCL2, BCL2L1, MCL1, PIM1, MYC, CCND1/CCND2/CCND3, CDKN1A, AOX1/112635867 [AOX]/112636356 [AOX] and GFAP.
  STAT3/STAT4 changes state to STAT3/STAT4.
  STAT3/STAT4 induces expression of CISH, SOCS1 group, BCL2, BCL2L1, MCL1, PIM1, MYC, CCND1/CCND2/CCND3, CDKN1A, AOX1/112635867 [AOX]/112636356 [AOX] and GFAP.
  STAT1/STAT3 changes state to STAT1/STAT3.
  STAT1/STAT3 induces expression of CISH, SOCS1 group, BCL2, BCL2L1, MCL1, PIM1, MYC, CCND1/CCND2/CCND3, CDKN1A, AOX1/112635867 [AOX]/112636356 [AOX] and GFAP.
  STAT1/STAT3 changes state to STAT1/STAT3.
  STAT1/STAT3 induces expression of CISH, SOCS1 group, BCL2, BCL2L1, MCL1, PIM1, MYC, CCND1/CCND2/CCND3, CDKN1A, AOX1/112635867 [AOX]/112636356 [AOX] and GFAP.
  PTPN2 inhibits JAK1/JAK3, JAK2, the complex of JAK1/JAK2 + TYK2, the complex of JAK1/JAK3 + TYK2, the complex of JAK2 + TYK2, the complex of JAK1 + TYK2 and JAK1/JAK2 by dephosphorylation.
  PTPN6 inhibits JAK1/JAK3, JAK2, the complex of JAK1/JAK2 + TYK2, the complex of JAK1/JAK3 + TYK2, the complex of JAK2 + TYK2, the complex of JAK1 + TYK2 and JAK1/JAK2 by dephosphorylation.
  STAM/STAM2 activates JAK1/JAK3, JAK2, the complex of JAK1/JAK2 + TYK2, the complex of JAK1/JAK3 + TYK2, the complex of JAK2 + TYK2, the complex of JAK1 + TYK2 and JAK1/JAK2.
  IL3/IL5/CSF2 activates the complex of JAK2 + IL3RA group (IL3RA, IL5RA, CSF2RA, CSF2RB).
  The complex of JAK2 + IL3RA group activates STAT5B/112610117 [STAT5A] by phosphorylation.
  IL6 group (IL6, IL11, IL13, IL27, IL31, OSM, LIF, CNTF, CTF1, CLCF1, 112614152 [CTF2]) activates the complex of JAK1/JAK2 + IL4R group (IL4R, IL6R, IL6ST, IL11RA, IL13RA1, IL13RA2, IL27RA, IL31RA, OSMR, LIFR, CNTFR) + TYK2.
  The complex of JAK1/JAK2 + IL4R group + TYK2 activates STAT1/STAT3/STAT6 by phosphorylation.
  IL10 group (IL10, IL19, IL22, IL20, IL24, IL26) activates the complex of IL10RA group (IL10RA, IL10RB, IL20RA, IL20RB, IL22RA1, IL22RA2) + JAK1/JAK3 + TYK2.
  The complex of IL10RA group + JAK1/JAK3 + TYK2 activates STAT3 by phosphorylation.
  PTPN2 inhibits STAT1 group, STAT5B/112610117 [STAT5A], STAT1/STAT3/STAT6, STAT3, STAT3/STAT4, STAT3/STAT5B/112610117 [STAT5A], STAT1/STAT2 and STAT1/STAT3 by dephosphorylation.
  PIAS1 group (PIAS1, PIAS2, PIAS3, PIAS4) inhibits STAT1 group, STAT5B/112610117 [STAT5A], STAT1/STAT3/STAT6, STAT3, STAT3/STAT4, STAT3/STAT5B/112610117 [STAT5A], STAT1/STAT2 and STAT1/STAT3.
  IL12A/IL12B/IL23A activates the complex of JAK2 + IL12RB1/IL12RB2/IL23R + TYK2.
  The complex of JAK2 + IL12RB1/IL12RB2/IL23R + TYK2 activates STAT3/STAT4 by phosphorylation.
  EPO group (EPO, PRL, THPO, CSF3, LEP, 112617465 [GH], 112617528 [GH], 112617625 [GH], 112617626 [GH], 112617660 [GH], 112617661 [GH], 112617667 [GH]) activates the complex of JAK2 + EPOR group (EPOR, GHR, PRLR, MPL, CSF3R, LEPR).
  The complex of JAK2 + EPOR group activates STAT3/STAT5B/112610117 [STAT5A] by phosphorylation.
  IFNA21 group (IFNA21, IFNA2, IFNA6, IFNA8, IFNB1, IFNE, IFNK, IFNL1, IFNW1, 112608216 [IFNA], 112608232 [IFNA], 112608259 [IFNA], 112608273 [IFNA], 112617922 [IFNA], 112612943 [IFNL2_3], 112613093 [IFNL2_3], 112617688 [IFNL2_3]) activates the complex of JAK1 + IFNAR1 group (IFNAR1, IFNAR2, IFNLR1, IL10RB) + TYK2.
  The complex of JAK1 + IFNAR1 group + TYK2 activates STAT1/STAT2 by phosphorylation.
  CREBBP/EP300 activates STAT1 group, STAT5B/112610117 [STAT5A], STAT1/STAT3/STAT6, STAT3, STAT3/STAT4, STAT3/STAT5B/112610117 [STAT5A], STAT1/STAT2 and STAT1/STAT3.
  FHL1 ubiquitinates STAT1 group, STAT5B/112610117 [STAT5A], STAT1/STAT3/STAT6, STAT3, STAT3/STAT4, STAT3/STAT5B/112610117 [STAT5A], STAT1/STAT2 and STAT1/STAT3.
  IFNG activates the complex of JAK1/JAK2 + IFNGR1/IFNGR2.
  The complex of JAK1/JAK2 + IFNGR1/IFNGR2 activates STAT1/STAT3 by phosphorylation.
  EGF/PDGFA/PDGFB activates the complex of JAK1/JAK2 + EGFR/PDGFRA/PDGFRB.
  The complex of JAK1/JAK2 + EGFR/PDGFRA/PDGFRB activates STAT1/STAT3 by phosphorylation.
  IRF9 binds STAT1/STAT2.
  The complex of GRB2 + PTPN11 activates SOS1/SOS2.
  SOS1/SOS2 activates HRAS.
  HRAS activates RAF1.

## Genes
  112635867: aldehyde oxidase 2 [K00157; EC 1.2.3.1]
  AOX1 (112636354): aldehyde oxidase [K00157; EC 1.2.3.1]
  112636356: LOW QUALITY PROTEIN: aldehyde oxidase 4-like [K00157; EC 1.2.3.1]
  PIK3CA (112618874): phosphatidylinositol 4,5-bisphosphate 3-kinase catalytic subunit alpha isoform [K00922; EC 2.7.1.153]
  PIK3CB (112619294): phosphatidylinositol 4,5-bisphosphate 3-kinase catalytic subunit beta isoform [K00922; EC 2.7.1.153]
  PIK3CD (112634042): phosphatidylinositol 4,5-bisphosphate 3-kinase catalytic subunit delta isoform [K00922; EC 2.7.1.153]
  BCL2 (112611529): apoptosis regulator Bcl-2 isoform X1 [K02161]
  MCL1 (112613772): induced myeloid leukemia cell differentiation protein Mcl-1 isoform X1 [K02539]
  PIK3R2 (112612001): phosphatidylinositol 3-kinase regulatory subunit beta isoform X1 [K02649]
  PIK3R3 (112614522): phosphatidylinositol 3-kinase regulatory subunit gamma isoform X1 [K02649]
  PIK3R1 (112625914): phosphatidylinositol 3-kinase regulatory subunit alpha isoform X1 [K02649]
  HRAS (112607359): GTPase HRas isoform X1 [K02833]
  SOS1 (112604731): son of sevenless homolog 1 isoform X1 [K03099]
  SOS2 (112628758): LOW QUALITY PROTEIN: son of sevenless homolog 2 [K03099]
  EGF (112624610): pro-epidermal growth factor isoform X1 [K04357]
  PDGFA (112620011): platelet-derived growth factor subunit A [K04359]
  EGFR (112620091): epidermal growth factor receptor isoform X1 [K04361; EC 2.7.10.1]
  PDGFRA (112625154): platelet-derived growth factor receptor alpha isoform X1 [K04363; EC 2.7.10.1]
  GRB2 (112608918): growth factor receptor-bound protein 2 isoform X1 [K04364]
  RAF1 (112619721): RAF proto-oncogene serine/threonine-protein kinase isoform X1 [K04366; EC 2.7.11.1]
  MYC (112630275): myc proto-oncogene protein [K04377]
  JAK2 (112608270): tyrosine-protein kinase JAK2 isoform X1 [K04447; EC 2.7.10.2]
  AKT3 (112609286): RAC-gamma serine/threonine-protein kinase isoform X1 [K04456; EC 2.7.11.1]
  AKT2 (112612288): RAC-beta serine/threonine-protein kinase isoform X1 [K04456; EC 2.7.11.1]
  AKT1 (112629473): RAC-alpha serine/threonine-protein kinase isoform X1 [K04456; EC 2.7.11.1]
  CREBBP (112614062): CREB-binding protein isoform X1 [K04498; EC 2.3.1.48]
  EP300 (112632825): histone acetyltransferase p300 isoform X1 [K04498; EC 2.3.1.48]
  CCND1 (112605640): G1/S-specific cyclin-D1 isoform X1 [K04503]
  BCL2L1 (112632856): bcl-2-like protein 1 isoform X1 [K04570]
  IFNG (112634767): interferon gamma [K04687]
  STAT3 (112608953): signal transducer and activator of transcription 3 isoform X1 [K04692]
  IRF9 (112629242): interferon regulatory factor 9 [K04693]
  SOCS1 (112614217): suppressor of cytokine signaling 1 [K04694]
  SOCS2 (112635152): suppressor of cytokine signaling 2 [K04695]
  SOCS3 (112610241): suppressor of cytokine signaling 3 [K04696]
  SOCS4 (112628778): suppressor of cytokine signaling 4 [K04697]
  SOCS5 (112605184): suppressor of cytokine signaling 5 [K04698]
  SOCS7 (112610109): suppressor of cytokine signaling 6/7 [K04699]
  SOCS6 (112611662): suppressor of cytokine signaling 6/7 [K04699]
  CISH (112618655): cytokine inducible SH2-containing protein [K04701]
  PIM1 (112623408): serine/threonine-protein kinase pim-1 [K04702; EC 2.7.11.1]
  STAM (112631937): signal transducing adapter molecule 1 isoform X1 [K04705]
  STAM2 (112636596): signal transducing adapter molecule 2 [K04705]
  PIAS1 (112627409): E3 SUMO-protein ligase PIAS1 isoform X1 [K04706; EC 2.3.2.-]
  IL3 (112626632): interleukin-3 [K04736]
  IL3RA (112616381): interleukin-3 receptor subunit alpha [K04737]
  CSF2RB (112633076): cytokine receptor common subunit beta isoform X1 [K04738]
  IL6R (112626795): interleukin-6 receptor subunit alpha isoform X1 [K05055]
  IL11RA (112607640): interleukin-11 receptor subunit alpha isoform X1 [K05056]
  OSMR (112626603): oncostatin-M-specific receptor subunit beta [K05057]
  LIFR (112626517): leukemia inhibitory factor receptor [K05058]
  CNTFR (112608019): ciliary neurotrophic factor receptor subunit alpha [K05059]
  IL6ST (112625906): interleukin-6 receptor subunit beta isoform X1 [K05060]
  CSF3R (112625944): granulocyte colony-stimulating factor receptor isoform X1 [K05061]
  LEPR (112621817): leptin receptor isoform X1 [K05062]
  IL12RB1 (112612745): interleukin-12 receptor subunit beta-1 isoform X1 [K05063]
  IL12RB2 (112607818): interleukin-12 receptor subunit beta-2 isoform X1 [K05064]
  IL23R (112634698): interleukin-23 receptor [K05065]
  CSF2RA (112615949): granulocyte-macrophage colony-stimulating factor receptor subunit alpha [K05066]
  IL5RA (112618973): interleukin-5 receptor subunit alpha isoform X1 [K05067]
  IL2RA (112631620): interleukin-2 receptor subunit alpha isoform X1 [K05068]
  IL2RB (112633515): interleukin-2 receptor subunit beta isoform X1 [K05069]
  IL2RG (112615453): cytokine receptor common subunit gamma isoform X1 [K05070]
  IL4R (112614423): interleukin-4 receptor subunit alpha isoform X1 [K05071]
  IL7R (112626005): interleukin-7 receptor subunit alpha [K05072]
  IL9R (112616014): interleukin-9 receptor [K05073]
  IL15RA (112631190): interleukin-15 receptor subunit alpha isoform X1 [K05074]
  IL21R (112614329): interleukin-21 receptor isoform X1 [K05075]
  IL13RA1 (112615823): interleukin-13 receptor subunit alpha-1 [K05076]
  IL13RA2 (112615895): interleukin-13 receptor subunit alpha-2 [K05077]
  CRLF2 (112616380): cytokine receptor-like factor 2 [K05078]
  EPOR (112612645): erythropoietin receptor [K05079]
  GHR (112626058): growth hormone receptor isoform X1 [K05080]
  PRLR (112626700): prolactin receptor isoform X1 [K05081]
  MPL (112605332): thrombopoietin receptor [K05082]
  PDGFRB (112626117): platelet-derived growth factor receptor beta isoform X1 [K05089; EC 2.7.10.1]
  IFNAR1 (112620838): interferon alpha/beta receptor 1 isoform X1 [K05130]
  IFNAR2 (112620495): interferon alpha/beta receptor 2 isoform X1 [K05131]
  IFNGR1 (112622388): interferon gamma receptor 1 isoform X1 [K05132]
  IFNGR2 (112620311): interferon gamma receptor 2 [K05133]
  IL10RA (112606138): interleukin-10 receptor subunit alpha [K05134]
  IL10RB (112620496): interleukin-10 receptor subunit beta [K05135]
  IL20RA (112623795): interleukin-20 receptor subunit alpha isoform X1 [K05136]
  IL20RB (112619204): interleukin-20 receptor subunit beta [K05137]
  IL22RA1 (112634879): interleukin-22 receptor subunit alpha-1 [K05138]
  IL22RA2 (112623289): interleukin 22 receptor alpha 2 [K05139]
  IFNLR1 (112633540): interferon lambda receptor 1 isoform X1 [K05140]
  IL6 (112621592): interleukin-6 isoform X1 [K05405]
  IL12A (112619066): interleukin-12 subunit alpha isoform X1 [K05406]
  112608216: interferon alpha-17 [K05414]
  IFNA21 (112608221): interferon alpha-21 [K05414]
  112608232: interferon alpha-10 [K05414]
  IFNA2 (112608255): interferon alpha-2 [K05414]
  112608259: interferon alpha-14 [K05414]
  112608273: interferon alpha-1/13 [K05414]
  IFNA6 (112608278): LOW QUALITY PROTEIN: interferon alpha-6-like [K05414]
  IFNA8 (112608298): interferon alpha-8 [K05414]
  112617922: interferon alpha-1/13-like [K05414]
  IFNB1 (112608413): interferon beta [K05415]
  IL11 (112613480): interleukin-11 isoform X1 [K05417]
  OSM (112633333): oncostatin-M isoform X1 [K05418]
  LIF (112633158): leukemia inhibitory factor [K05419]
  CNTF (112605784): ciliary neurotrophic factor [K05420]
  CLCF1 (112606995): cardiotrophin-like cytokine factor 1 isoform X1 [K05421]
  CTF1 (112614151): cardiotrophin-1 isoform X1 [K05422]
  CSF3 (112609620): granulocyte colony-stimulating factor isoform X1 [K05423]
  LEP (112621082): leptin isoform X1 [K05424]
  IL12B (112626411): interleukin-12 subunit beta [K05425]
  IL23A (112634338): interleukin-23 subunit alpha [K05426]
  CSF2 (112626456): granulocyte-macrophage colony-stimulating factor [K05427]
  IL5 (112625809): interleukin-5 [K05428]
  IL2 (112624904): interleukin-2 [K05429]
  IL4 (112626412): interleukin-4 isoform X1 [K05430]
  IL7 (112630480): interleukin-7 isoform X1 [K05431]
  IL9 (112626566): interleukin-9 [K05432]
  IL15 (112624783): interleukin-15 isoform X1 [K05433]
  IL21 (112625044): interleukin-21 [K05434]
  IL13 (112626443): interleukin-13 isoform X1 [K05435]
  TSLP (112626452): thymic stromal lymphopoietin [K05436]
  EPO (112621270): erythropoietin isoform X1 [K05437]
  112617465: somatotropin-like [K05438]
  112617528: somatotropin-like isoform X1 [K05438]
  112617625: somatotropin-like [K05438]
  112617626: somatotropin-like [K05438]
  112617660: somatotropin isoform X1 [K05438]
  112617661: somatotropin isoform X1 [K05438]
  112617667: somatotropin-like isoform X1 [K05438]
  PRL (112622266): prolactin [K05439]
  IFNW1 (112608624): interferon omega-1 [K05440]
  IFNK (112608586): interferon kappa [K05441]
  IFNE (112608331): interferon epsilon [K05442]
  IL10 (112636140): interleukin-10 [K05443]
  IL19 (112605730): interleukin-19 isoform X1 [K05444]
  IL22 (112634913): interleukin-22 [K05445]
  IL26 (112635364): interleukin-26 [K05446]
  IFNL1 (112613144): interferon lambda-1 [K05447]
  GFAP (112610364): glial fibrillary acidic protein isoform X1 [K05640]
  PTPN6 (112635581): tyrosine-protein phosphatase non-receptor type 6 isoform X1 [K05697; EC 3.1.3.48]
  CDKN1A (112623750): cyclin-dependent kinase inhibitor 1 isoform X1 [K06625]
  THPO (112618287): thrombopoietin isoform X1 [K06854]
  MTOR (112623568): serine/threonine-protein kinase mTOR [K07203; EC 2.7.11.1]
  PTPN11 (112635452): tyrosine-protein phosphatase non-receptor type 11 isoform X1 [K07293; EC 3.1.3.48]
  CCND2 (112634321): G1/S-specific cyclin-D2 [K10151]
  CCND3 (112622480): G1/S-specific cyclin-D3 isoform X1 [K10152]
  JAK1 (112620491): tyrosine-protein kinase JAK1 isoform X1 [K11217; EC 2.7.10.2]
  JAK3 (112613336): tyrosine-protein kinase JAK3 [K11218; EC 2.7.10.2]
  TYK2 (112613284): non-receptor tyrosine-protein kinase TYK2 [K11219; EC 2.7.10.2]
  STAT1 (112635950): signal transducer and activator of transcription 1-alpha/beta isoform X1 [K11220]
  STAT2 (112634334): signal transducer and activator of transcription 2 isoform X1 [K11221]
  STAT4 (112635949): signal transducer and activator of transcription 4 isoform X1 [K11222]
  112610117: signal transducer and activator of transcription 5A [K11223]
  STAT5B (112610116): signal transducer and activator of transcription 5B [K11224]
  STAT6 (112634440): signal transducer and activator of transcription 6 isoform X1 [K11225]
  FHL1 (112615328): four and a half LIM domains protein 1 isoform X1 [K14365]
  PIAS2 (112611523): E3 SUMO-protein ligase PIAS2 [K16063; EC 2.3.2.-]
  PIAS3 (112618378): E3 SUMO-protein ligase PIAS3 [K16064; EC 2.3.2.-]
  PIAS4 (112613308): E3 SUMO-protein ligase PIAS4 [K16065; EC 2.3.2.27]
  PDGFB (112633086): platelet-derived growth factor subunit B [K17386]
  PTPN2 (112611533): tyrosine-protein phosphatase non-receptor type 2 isoform X1 [K18026; EC 3.1.3.48]
  IL27RA (112612571): interleukin-27 receptor subunit alpha [K19598]
  IL27 (112614578): interleukin-27 subunit alpha isoform X1 [K22629]
  IL31RA (112627004): LOW QUALITY PROTEIN: interleukin-31 receptor subunit alpha [K22630]
  IL31 (112634880): interleukin-31 [K22631]
  IL20 (112605656): interleukin-20 isoform X1 [K22667]
  IL24 (112633021): interleukin-24 isoform X1 [K22668]
  112612943: interferon lambda-3-like [K22669]
  112613093: interferon lambda-3-like [K22669]
  112617688: interferon lambda-3 isoform X1 [K22669]
  112614152: cardiotrophin-2 [K24382]
